Organism: Homo sapiens
Evidence: text mining, prediction, high-throughput screens or automatic expansion of pathway diagrams; not curated as such by hand

Text-mined or predicted regulation:
1. PRDM1 (PR domain zinc finger protein 1) induces transcription of [this gene product] [ExTRI, ReMap, DoRothEA confidence D; PMID 23054396]
2. Transcription factors without a cited paper, each regulates transcription of [this gene product]: CEBPA, CTCF, E2F1, ESR1, FOXA1, GATA2, GATA3, STAT1, TFAP2C [PAZAR, DoRothEA confidence D]; EP300 [ENCODE-proximal]; RELB, ZNF217 [ReMap, DoRothEA confidence D]

Target: BMP5
Identifier: P22003
Protein name: Bone morphogenetic protein 5